Alternate Carbon Metabolism in Galbibacter marinus ck I2 15
Subsystem of EMBL GEMs Galbibacter marinus ck I2 15, a genome-scale metabolic model of Galbibacter marinus ck I2 15. It holds 79 reactions and 63 genes.
The model file names no subsystems; reactions are grouped by the subsystem or pathway that their identifiers have in BiGG, VMH, KEGG or MetaCyc, so a group may be only a fragment of its pathway.

- (S)-Propane-1,2-diol [extracellular space] <-> (S)-Propane-1,2-diol [cytosol]. S-Propane-1,2-diol facilitated transport, no gene assigned.
- H+ + L-Lactaldehyde + Nicotinamide adenine dinucleotide - reduced <-> (S)-Propane-1,2-diol + Nicotinamide adenine dinucleotide in the cytosol. Lacaldehyde reductase (S-propane-1,2-diol forming) (EC 1.1.1.77), encoded by WP_008990590.1 or WP_008991811.1.
- 5-Dehydro-D-gluconate + H+ + Nicotinamide adenine dinucleotide phosphate - reduced <-> D-Gluconate + Nicotinamide adenine dinucleotide phosphate in the cytosol. 5-dehydro-D-gluconate reductase (EC 1.1.1.69), encoded by WP_008991406.1.
- ATP + D-Gluconate -> 6-Phospho-D-gluconate + ADP + H+ in the cytosol. Gluconokinase (EC 2.7.1.12), encoded by WP_008990661.1.
- D-Ribulose 5-phosphate <-> D-Arabinose 5-phosphate in the cytosol. Arabinose-5-phosphate isomerase (EC 5.3.1.13), encoded by WP_008991366.1.
- N-acetylmuramate 6-phosphate + H2O -> N-Acetyl-D-glucosamine 6-phosphate + D-Lactate in the cytosol. N-acetylmuramate 6-phosphate hydrolase (EC 4.2.1.126), encoded by WP_008991468.1.
- N-Acetylneuraminate -> N-Acetyl-D-mannosamine + Pyruvate in the cytosol. N-Acetylneuraminate lyase (EC 4.1.3.3), encoded by WP_008991567.1.
- Methanol + Nicotinamide adenine dinucleotide <-> Formaldehyde + H+ + Nicotinamide adenine dinucleotide - reduced in the cytosol. Alcohol dehydrogenase (methanol) (EC 1.1.1.244), encoded by WP_008991811.1.
- D-Glyceraldehyde + H+ + Nicotinamide adenine dinucleotide - reduced <-> Glycerol + Nicotinamide adenine dinucleotide in the cytosol. Alcohol dehydrogenase (glycerol) (EC 1.1.1.72), encoded by WP_008991811.1.
- ATP + Glycerol -> ADP + Glycerol 3-phosphate + H+ in the cytosol. Glycerol kinase (EC 2.7.1.30), encoded by WP_008992544.1.
- Glycerol 3-phosphate + Nicotinamide adenine dinucleotide phosphate <-> Dihydroxyacetone phosphate + H+ + Nicotinamide adenine dinucleotide phosphate - reduced in the cytosol. Glycerol-3-phosphate dehydrogenase (NADP) (EC 1.1.1.94), encoded by WP_008990018.1.
- D-Tagatose 1,6-biphosphate <-> Dihydroxyacetone phosphate + Glyceraldehyde 3-phosphate in the cytosol. Tagatose-bisphosphate aldolase (EC 4.1.2.40), no gene assigned.
- Glycerol 3-phosphate + H2O -> Glycerol + Phosphate in the cytosol. Glycerol-3-phosphatase (EC 3.1.3.21), encoded by WP_008992654.1.
- Nicotinamide adenine dinucleotide + Butanol <-> Butanal + H+ + Nicotinamide adenine dinucleotide - reduced in the cytosol. Alcohol dehydrogenase (butanol) (EC 1.1.1, 1.1.1.-), encoded by WP_008991811.1.
- Allantoate + 2 H+ + 2 H2O -> CO2 + 2 Ammonium + (-)-Ureidoglycolate in the cytosol. Allantoate amidohydrolase (EC 3.5.3.9), no gene assigned.
- D-Altronate -> 2-Dehydro-3-deoxy-D-gluconate + H2O in the cytosol. Altronate hydrolase (EC 4.2.1.7), encoded by WP_008991414.1.
- 2-Dehydro-3-deoxy-D-gluconate + ATP -> 2-Dehydro-3-deoxy-D-gluconate 6-phosphate + ADP + H+ in the cytosol. 2-dehydro-3-deoxygluconokinase (EC 2.7.1.45), encoded by WP_008991408.1.
- D Arabinose <-> D-Ribulose in the cytosol. L-fucose isomerase (EC 5.3.1.3), encoded by WP_008992167.1.
- L-Arabinose <-> L-Ribulose in the cytosol. L-arabinose isomerase (EC 5.3.1.4), encoded by WP_008992730.1.
- ATP + L-Ribulose -> ADP + H+ + L-Ribulose 5-phosphate in the cytosol. L-ribulokinase (L-ribulose) (EC 2.7.1.16), encoded by WP_008992728.1.
- L-Ribulose 5-phosphate <-> D-Xylulose 5-phosphate in the cytosol. L-ribulose-phosphate 4-epimerase (EC 5.1.3.4), encoded by WP_008992729.1.
- H2O + Cyclic diguanosine monophosphate -> H+ + 5-Phosphoguanylyl(3->5)guanosine in the cytosol. 3,5-cyclic-nucleotide phosphodiesterase, encoded by WP_008991311.1 or WP_008991823.1 or WP_008992178.1.
- 2,4-Dihydroxyhept-2-enedioate -> Pyruvate + Succinic semialdehyde in the cytosol. 2,4-dihydroxyhept-2-ene-1,7-dioic acid aldolase (EC 4.1.2.52), no gene assigned.
- ATP + Deoxyribose -> 2-Deoxy-D-ribose 5-phosphate + ADP + H+ in the cytosol. Deoxyribokinase (EC 2.7.1.15), encoded by WP_008991494.1.
- 2-Deoxy-D-ribose 5-phosphate -> Acetaldehyde + Glyceraldehyde 3-phosphate in the cytosol. Deoxyribose-phosphate aldolase (EC 4.1.2.4), no gene assigned.
- Acetaldehyde + H2O + Nicotinamide adenine dinucleotide -> Acetate + 2 H+ + Nicotinamide adenine dinucleotide - reduced in the cytosol. Aldehyde dehydrogenase (acetaldehyde, NAD) (EC 1.2.1.5), encoded by WP_008990584.1 or WP_008990590.1 or WP_008991607.1 or WP_008991926.1.
- ATP + D-Fructose 1-phosphate -> ADP + D-Fructose 1,6-bisphosphate + H+ in the cytosol. Fructose-1-phosphate kinase (EC 2.7.1.56), encoded by WP_008991495.1.
- D-Glucosamine 6-phosphate + H2O -> D-Fructose 6-phosphate + Ammonium in the cytosol. Glucosamine-6-phosphate deaminase (EC 3.5.99.6), encoded by WP_008991223.1.
- D-Fructose 6-phosphate + H2O -> D-Fructose + Phosphate in the cytosol. D-fructose 6-phosphate phosphatase, encoded by WP_008992654.1.
- ATP + D-Fructose -> ADP + D-Fructose 6-phosphate + H+ in the cytosol. Hexokinase (D-fructose:ATP) (EC 2.7.1.4), encoded by WP_008991183.1.
- D-Mannose 6-phosphate <-> D-Fructose 6-phosphate in the cytosol. Mannose-6-phosphate isomerase (EC 5.3.1.8), encoded by WP_008991103.1.
- D-Glucose <-> D-Fructose in the cytosol. Xylose isomerase (EC 5.3.1.5), encoded by WP_040459742.1.
- H2O + Melibiose -> D-Galactose + D-Glucose in the cytosol. A-galactosidase (melibiose) (EC 3.2.1.22), encoded by WP_008990501.1.
- ATP + D-Galactose <-> ADP + Alpha-D-Galactose 1-phosphate + H+ in the cytosol. Galactokinase (EC 2.7.1.6), encoded by WP_008991855.1.
- Alpha-D-Galactose 1-phosphate + UDPglucose <-> D-Glucose 1-phosphate + UDPgalactose in the cytosol. UDPglucose--hexose-1-phosphate uridylyltransferase (EC 2.7.7.12), encoded by WP_008991854.1.
- D-Glucose 1-phosphate <-> D-Glucose 6-phosphate in the cytosol. Phosphoglucomutase (EC 5.4.2.5), encoded by WP_008991546.1 or WP_008992747.1.
- UDPglucose <-> UDPgalactose in the cytosol. UDPglucose 4-epimerase (EC 5.1.3.2), encoded by WP_008989965.1 or WP_008990422.1 or WP_008992582.1.
- Galactitol 1-phosphate + Nicotinamide adenine dinucleotide <-> H+ + Nicotinamide adenine dinucleotide - reduced + D-Tagatose 6-phosphate in the cytosol. Galactitol-1-phosphate dehydrogenase (EC 1.1.1.251, 1.1.1.), no gene assigned.
- ATP + D-Tagatose 6-phosphate -> ADP + H+ + D-Tagatose 1,6-biphosphate in the cytosol. Phosphofructokinase (EC 2.7.1.56), encoded by WP_008991338.1 or WP_008991495.1 or WP_008991873.1.
- D-Glucuronate <-> D-Fructuronate in the cytosol. Glucuronate isomerase (D-glucuronate) (EC 5.3.1.12), encoded by WP_008991407.1.
- D-Mannonate + Nicotinamide adenine dinucleotide <-> D-Fructuronate + H+ + Nicotinamide adenine dinucleotide - reduced in the cytosol. Mannonate oxidoreductase (EC 1.1.1.57), no gene assigned.
- D-Galacturonate <-> D-Tagaturonate in the cytosol. Glucuronate isomerase (D-galacturonate) (EC 5.3.1.12), encoded by WP_008991407.1.
- D-Altronate + Nicotinamide adenine dinucleotide <-> H+ + Nicotinamide adenine dinucleotide - reduced + D-Tagaturonate in the cytosol. Tagaturonate reductase (EC 1.1.1.58), encoded by WP_008991413.1.
- Hydroxypyruvate <-> 2-Hydroxy-3-oxopropanoate in the cytosol. Hydroxypyruvate isomerase (EC 5.3.1.22), encoded by WP_008989883.1.
- H+ + Hydroxypyruvate + Nicotinamide adenine dinucleotide - reduced -> (R)-Glycerate + Nicotinamide adenine dinucleotide in the cytosol. Hydroxypyruvate reductase (NADH) (EC 1.1.1.81), encoded by WP_008616405.1 or WP_008991267.1 or WP_008991592.1.
- Myo-Inositol + Nicotinamide adenine dinucleotide phosphate <-> H+ + Nicotinamide adenine dinucleotide phosphate - reduced + 2-Inosose in the cytosol. Ketoinositol reductase, encoded by WP_008991687.1 or WP_008991714.1.
- H2O + Lactose -> D-Galactose + D-Glucose in the cytosol. B-galactosidase (EC 3.2.1.23), encoded by WP_008990470.1 or WP_008991695.1.
- H2O + Lactose -> D-Galactose + D-Glucose in the periplasm. B-galactosidase (EC 3.2.1.23), encoded by WP_008990470.1.
- 2-Methylcitrate -> Cis-2-Methylaconitate + H2O in the cytosol. 2-methylcitrate dehydratase (EC 4.2.1.79), no gene assigned.
- Cis-2-Methylaconitate + H2O <-> Methylisocitrate in the cytosol. 2-methylisocitrate dehydratase (EC 4.2.1.99), encoded by WP_008990751.1.
- H2O + Maltoheptaose -> D-Glucose + Maltohexaose in the cytosol. Maltodextrin glucosidase (maltoheptaose) (EC 3.2.1.20), encoded by WP_008990501.1.
- H2O + Maltohexaose -> D-Glucose + Maltopentaose in the cytosol. Maltodextrin glucosidase (maltohexaose) (EC 3.2.1.20), encoded by WP_008990501.1.
- H2O + Maltopentaose -> D-Glucose + Maltotetraose in the cytosol. Maltodextrin glucosidase (maltopentaose) (EC 3.2.1.74), encoded by WP_008990501.1.
- H2O + Maltotetraose -> D-Glucose + Maltotriose in the cytosol. Maltodextrin glucosidase (maltotetraose), encoded by WP_008990501.1.
- H2O + Maltotriose -> D-Glucose + Maltose in the cytosol. Maltodextrin glucosidase (maltotriose) (EC 3.2.1.20), encoded by WP_008990501.1.
- Succinyl-CoA -> (S)-Methylmalonyl-CoA in the cytosol. Methylmalonyl-CoA mutase, encoded by WP_008991071.1.
- H+ + (S)-Methylmalonyl-CoA -> CO2 + Propanoyl-CoA in the cytosol. Methylmalonyl-CoA decarboxylase (EC 4.1.1.9), no gene assigned.
- 2-Oxobutanoate + Coenzyme A + Ferredoxin (oxidized form 4:2) <-> CO2 + H+ + Propanoyl-CoA + Ferredoxin (reduced form 4:2) in the cytosol. Pyruvate synthase, no gene assigned.
- 4-Methyl-2-oxopentanoate + Coenzyme A + Ferredoxin (oxidized form 4:2) <-> CO2 + H+ + Isovaleryl-CoA + Ferredoxin (reduced form 4:2) in the cytosol. 4-methyl-2-oxopentaoate dehydrogenase (ferredoxin), no gene assigned.
- (S)-3-Methyl-2-oxopentanoate + Coenzyme A + Ferredoxin (oxidized form 4:2) <-> CO2 + H+ + 2-Methylbutanoyl-CoA + Ferredoxin (reduced form 4:2) in the cytosol. 3-methyl-2-oxopentanoate dehydrogenase (ferredoxin), no gene assigned.
- Succinyl-CoA + 3-Methylbutanoic acid <-> Succinate + Isovaleryl-CoA in the cytosol. 3-oxoacid CoA-transferase (Succinyl-CoA: 3-methylbutanoate), no gene assigned.
- Phosphate + Propanoyl-CoA -> Coenzyme A + Propanoyl phosphate in the cytosol. Phosphate acetyltransferase (EC 2.3.1.8), encoded by WP_008990779.1.
- ADP + Propanoyl phosphate <-> ATP + Propionate (n-C3:0) in the cytosol. Propionate kinase (EC 2.7.2.15), encoded by WP_008990778.1.
- ATP + Coenzyme A + Propionate (n-C3:0) -> ADP + Phosphate + Propanoyl-CoA in the cytosol. Acetate-CoA ligase (ADP-forming) (EC 6.2.1.13), encoded by WP_008990967.1.
- (R)-Methylmalonyl-CoA <-> (S)-Methylmalonyl-CoA in the cytosol. Methylmalonyl-CoA epimerase (EC 5.1.99.1), encoded by WP_008990140.1.
- Succinyl-CoA -> (R)-Methylmalonyl-CoA in the cytosol. Methylmalonyl-CoA mutase (EC 5.4.99.2), encoded by WP_008991071.1 or (WP_008991070.1 and WP_008991071.1).
- D-Mannonate -> 2-Dehydro-3-deoxy-D-gluconate + H2O in the cytosol. D-mannonate hydrolyase (EC 4.2.1.8), encoded by WP_008991404.1.
- ATP + Coenzyme A + Phenylacetic acid -> AMP + Phenylacetyl-CoA + Diphosphate in the cytosol. Phenylacetate-CoA ligase (EC 6.2.1.30), encoded by WP_008990411.1.
- 2-Phosphoglycolate + H2O -> Glycolate + Phosphate in the cytosol. Phosphoglycolate phosphatase (EC 3.1.3.18), encoded by WP_008991546.1.
- D-Mannose 1-phosphate <-> D-Mannose 6-phosphate in the cytosol. Phosphomannomutase (EC 5.4.2.8), encoded by WP_008990385.1 or WP_008991963.1.
- H2O + D-Mannose 6-phosphate -> D-Mannose + Phosphate in the cytosol. Mannose 6-phosphate phosphatase, encoded by WP_008992654.1.
- ATP + D-Mannose -> ADP + H+ + D-Mannose 6-phosphate in the cytosol. Hexokinase (D-mannose:ATP) (EC 2.7.1.7), no gene assigned.
- H2O + Alpha,alpha'-Trehalose 6-phosphate -> D-Glucose 6-phosphate + D-Glucose in the cytosol. Trehalose-6-phosphate hydrolase (EC 3.2.1.93), encoded by WP_008992566.1 or WP_008992567.1.
- D-Xylose <-> D-Xylulose in the cytosol. Xylose isomerase (EC 5.3.1.5), encoded by WP_040459742.1.
- ATP + D-Xylulose -> ADP + H+ + D-Xylulose 5-phosphate in the cytosol. Xylulokinase (EC 2.7.1.17), encoded by WP_008990301.1 or WP_008990495.1 or WP_008992728.1.
- ATP + L-Xylulose -> ADP + H+ + L-Xylulose 5-phosphate in the cytosol. L-xylulokinase (EC 2.7.1.53), encoded by WP_008992728.1.
- L-Xylulose 5-phosphate -> L-Ribulose 5-phosphate in the cytosol. L-xylulose 5-phosphate 3-epimerase (EC 5.1.3.22), encoded by WP_008992729.1.
- H2O + Alpha-D-Ribose 5-phosphate -> Phosphate + D-Ribose in the cytosol. Ribose 5-phosphate phosphatase, encoded by WP_008992654.1.
- ATP + D-Ribose -> ADP + H+ + Alpha-D-Ribose 5-phosphate in the cytosol. Ribokinase (EC 2.7.1.15), encoded by WP_008991494.1.